A KEGG organism pathway
Organism: Leptonychotes weddellii (Weddell seal) (Eukaryotes > Animals > Mammals > Carnivora)
Genes are placed on KEGG's reference pathway by orthology. The organism may not use every step.

Interactions and regulation (reference wiring, genes placed by orthology):
TGFB1/TGFB2/TGFB3 activates TGFBR1/TGFBR2.
TGFBR1/TGFBR2 activates SMAD3.
ADP activates STK11.
STK11 activates PRKAA1 group (PRKAA1, PRKAA2, PRKAB1, PRKAB2, PRKAG1, PRKAG2, PRKAG3) and FOXO1 group (FOXO1, FOXO3, FOXO4, FOXO6) by phosphorylation.
PRKAA1 group activates FOXO1 group by phosphorylation.
AMP activates STK11.
SMAD4 activates SMAD3.
MAPK10/MAPK8 activates FOXO1 group by phosphorylation.
STK4 activates FOXO1 group by phosphorylation.
NLK inhibits FOXO1 group by phosphorylation.
IGF1 activates 102731850 [IGF1R].
102731850 [IGF1R] activates IRS1 group (IRS1, IRS2, IRS4, 102749360 [IRS3]).
IRS1 group activates PIK3CB group (PIK3CB, PIK3CD, PIK3CA, PIK3R2, PIK3R3, PIK3R1).
PIK3CB group activates Phosphatidylinositol-3,4,5-trisphosphate.
INS activates INSR.
INSR activates IRS1 group.
AKT3/AKT2/AKT1 activates CHUK/IKBKB by phosphorylation.
AKT3/AKT2/AKT1 inhibits FOXO1 group by phosphorylation.
CHUK/IKBKB inhibits FOXO1 group by phosphorylation.
CHUK/IKBKB inhibits PTEN.
PTEN inhibits Phosphatidylinositol-3,4,5-trisphosphate by dephosphorylation.
SGK1/SGK2/SGK3 inhibits FOXO1 group by phosphorylation.
SETD7 inhibits FOXO1 group by methylation.
L-Glutamate activates GRM1.
GRM1 binds HOMER3/HOMER1/HOMER2 and AGAP2.
HOMER3/HOMER1/HOMER2 indirectly activates PIK3CB group.
AGAP2 indirectly activates PIK3CB group.
IL6 indirectly activates STAT3.
STAT3 activates FOXO1 group.
IL10 indirectly activates STAT3.
CSNK1E activates FOXO1 group by phosphorylation.
MAPK12 group (MAPK12, MAPK11, MAPK14, MAPK13) activates FOXO1 group by phosphorylation.
CDK2 inhibits FOXO1 group by phosphorylation.
PRMT1 activates FOXO1 group by methylation.
USP7 inhibits FOXO1 group.
FOXO1 group induces expression of CCNB1/CCNB2/CCNB3, CCND1/CCND2, CCNG2, 102726332 [CDKN2B], CDKN2D, CDKN1A, CDKN1B, RBL2, PLK1 group (PLK1, PLK2, PLK3, PLK4), GADD45G/GADD45A/GADD45B, 102745146 [TNFSF6], BCL2L11, TNFSF10, BCL6, BNIP3, ATG12, GABARAPL2/GABARAP/GABARAPL1, CAT, SOD2, ATM, PCK1/PCK2, G6PC2/G6PC3/G6PC, IL7R, S1PR1/S1PR4, RAG1/RAG2, FBXO32/FBXO25 and DEPP1.
GRB2 activates SOS2/SOS1.
SOS2/SOS1 activates HRAS group (HRAS, KRAS, NRAS, 115936553 [HRAS]).
HRAS group activates BRAF/RAF1/ARAF.
BRAF/RAF1/ARAF activates MAP2K1/MAP2K2 by phosphorylation.
MAP2K1/MAP2K2 activates MAPK1/MAPK3 by phosphorylation.
MAPK1/MAPK3 inhibits FOXO1 group by phosphorylation.

Genes:
PIK3CB (102738988): phosphatidylinositol 4,5-bisphosphate 3-kinase catalytic subunit beta isoform isoform X1 [K00922; EC 2.7.1.153]
PIK3CD (102743753): phosphatidylinositol 4,5-bisphosphate 3-kinase catalytic subunit delta isoform isoform X4 [K00922; EC 2.7.1.153]
PIK3CA (102749194): phosphatidylinositol 4,5-bisphosphate 3-kinase catalytic subunit alpha isoform [K00922; EC 2.7.1.153]
G6PC2 (102736031): glucose-6-phosphatase 2 [K01084; EC 3.1.3.9]
G6PC3 (102744847): glucose-6-phosphatase 3 isoform X1 [K01084; EC 3.1.3.9]
G6PC (102747580): glucose-6-phosphatase [K01084; EC 3.1.3.9]
PTEN (102744825): phosphatidylinositol 3,4,5-trisphosphate 3-phosphatase and dual-specificity protein phosphatase PTEN isoform X1 [K01110; EC 3.1.3.16, 3.1.3.48, 3.1.3.67]
PCK1 (102742573): phosphoenolpyruvate carboxykinase, cytosolic [GTP] [K01596; EC 4.1.1.32]
PCK2 (102745780): phosphoenolpyruvate carboxykinase [GTP], mitochondrial [K01596; EC 4.1.1.32]
CDK2 (102732832): cyclin-dependent kinase 2 isoform X1 [K02206; EC 2.7.11.22]
PIK3R2 (102726443): phosphatidylinositol 3-kinase regulatory subunit beta [K02649]
PIK3R3 (102728383): phosphoinositide-3-kinase regulatory subunit alpha/beta/delta [K02649]
PIK3R1 (102751021): phosphatidylinositol 3-kinase regulatory subunit alpha isoform X1 [K02649]
HRAS (102735541): GTPase HRas [K02833]
115936553: GTPase HRas [K02833]
SOS2 (102741455): son of sevenless homolog 2 [K03099]
SOS1 (102745822): LOW QUALITY PROTEIN: son of sevenless homolog 1 [K03099]
CAT (102741276): catalase [K03781; EC 1.11.1.6]
102736340: S-phase kinase-associated protein 2 [K03875]
S1PR1 (102740138): sphingosine 1-phosphate receptor 1 [K04288]
S1PR4 (102733311): sphingosine 1-phosphate receptor 4 [K04293]
EGF (102742915): pro-epidermal growth factor isoform X1 [K04357]
GRB2 (102743972): growth factor receptor-bound protein 2 [K04364]
BRAF (102748850): serine/threonine-protein kinase B-raf isoform X1 [K04365; EC 2.7.11.1]
RAF1 (102726914): RAF proto-oncogene serine/threonine-protein kinase isoform X1 [K04366; EC 2.7.11.1]
MAP2K1 (102750302): dual specificity mitogen-activated protein kinase kinase 1 [K04368; EC 2.7.12.2]
MAP2K2 (102745982): dual specificity mitogen-activated protein kinase kinase 2 [K04369; EC 2.7.12.2]
MAPK1 (102727849): mitogen-activated protein kinase 1 [K04371; EC 2.7.11.24]
MAPK3 (102730012): mitogen-activated protein kinase 3 [K04371; EC 2.7.11.24]
TGFBR2 (102740086): TGF-beta receptor type-2 [K04388; EC 2.7.11.30]
102745146: tumor necrosis factor ligand superfamily member 6-like [K04389]
GADD45G (102734323): growth arrest and DNA damage-inducible protein GADD45 gamma [K04402]
GADD45A (102739495): growth arrest and DNA damage-inducible protein GADD45 alpha [K04402]
GADD45B (102748139): growth arrest and DNA damage-inducible protein GADD45 beta [K04402]
STK4 (102736975): serine/threonine kinase 4 [K04411]
MAPK10 (102733548): mitogen-activated protein kinase 10 isoform X1 [K04440; EC 2.7.11.24]
MAPK8 (102739504): mitogen-activated protein kinase 8 isoform X1 [K04440; EC 2.7.11.24]
MAPK12 (102725695): mitogen-activated protein kinase 12 [K04441; EC 2.7.11.24]
MAPK11 (102738377): mitogen-activated protein kinase 11 [K04441; EC 2.7.11.24]
MAPK14 (102746987): mitogen-activated protein kinase 14 isoform X1 [K04441; EC 2.7.11.24]
MAPK13 (115942902): mitogen-activated protein kinase 13 [K04441; EC 2.7.11.24]
AKT3 (102734291): RAC-gamma serine/threonine-protein kinase isoform X1 [K04456; EC 2.7.11.1]
AKT2 (102747309): RAC-beta serine/threonine-protein kinase isoform X1 [K04456; EC 2.7.11.1]
AKT1 (102749871): RAC-alpha serine/threonine-protein kinase isoform X2 [K04456; EC 2.7.11.1]
CHUK (102728853): inhibitor of nuclear factor kappa-B kinase subunit alpha isoform X1 [K04467; EC 2.7.11.10]
NLK (102725586): serine/threonine-protein kinase NLK [K04468; EC 2.7.11.24]
CREBBP (102747427): CREB-binding protein [K04498; EC 2.3.1.48]
EP300 (102749228): histone acetyltransferase p300 [K04498; EC 2.3.1.48]
SMAD4 (102738394): mothers against decapentaplegic homolog 4 [K04501]
CCND1 (102747216): G1/S-specific cyclin-D1 [K04503]
INS (102747637): insulin [K04526]
INSR (102730888): insulin receptor [K04527; EC 2.7.10.1]
SOD2 (102743815): superoxide dismutase [Mn], mitochondrial [K04564; EC 1.15.1.1]
GRM1 (102733766): metabotropic glutamate receptor 1 [K04603]
TGFBR1 (102741398): TGF-beta receptor type-1-like [K04674; EC 2.7.11.30]
102726332: cyclin-dependent kinase inhibitor 2B [K04685]
STAT3 (102748936): signal transducer and activator of transcription 3 [K04692]
TNFSF10 (102744830): tumor necrosis factor ligand superfamily member 10 [K04721]
ATM (102729871): serine-protein kinase ATM isoform X1 [K04728; EC 2.7.11.1]
IL7R (102746381): interleukin-7 receptor subunit alpha [K05072]
102731850: insulin-like growth factor 1 receptor [K05087; EC 2.7.10.1]
IL6 (102745902): interleukin-6 isoform X1 [K05405]
IL10 (102744308): interleukin-10 [K05443]
IGF1 (102728602): insulin-like growth factor I isoform X3 [K05459]
CCNB1 (102738490): G2/mitotic-specific cyclin-B1 [K05868]
CDKN2D (102749965): cyclin-dependent kinase inhibitor 2D [K06623]
CDKN1B (102749650): cyclin-dependent kinase inhibitor 1B [K06624]
CDKN1A (102737261): cyclin-dependent kinase inhibitor 1 [K06625]
PLK1 (102737254): serine/threonine-protein kinase PLK1 [K06631; EC 2.7.11.21]
MDM2 (102730468): E3 ubiquitin-protein ligase Mdm2 isoform X1 [K06643; EC 2.3.2.27]
IRS2 (102741876): insulin receptor substrate 2 [K07187]
SLC2A4 (102734794): MFS transporter, SP family, solute carrier family 2 (facilitated glucose transporter), member 4 [K07191]
PRKAA1 (102730745): 5'-AMP-activated protein kinase catalytic subunit alpha-1 isoform X1 [K07198; EC 2.7.11.31]
PRKAA2 (102751042): 5'-AMP-activated protein kinase catalytic subunit alpha-2 isoform X1 [K07198; EC 2.7.11.31]
PRKAB1 (102741998): 5'-AMP-activated protein kinase, regulatory beta subunit [K07199]
PRKAB2 (102745734): 5'-AMP-activated protein kinase, regulatory beta subunit [K07199]
PRKAG1 (102741175): 5'-AMP-activated protein kinase, regulatory gamma subunit [K07200]
PRKAG2 (102747697): 5'-AMP-activated protein kinase, regulatory gamma subunit [K07200]
PRKAG3 (102749971): 5'-AMP-activated protein kinase, regulatory gamma subunit [K07200]
FOXO1 (102738964): forkhead box protein O1 [K07201]
IKBKB (102750184): inhibitor of nuclear factor kappa-B kinase subunit beta isoform X2 [K07209; EC 2.7.11.10]
STK11 (102727190): serine/threonine-protein kinase STK11 isoform X2 [K07298; EC 2.7.11.1]
KRAS (102727145): GTPase KRas [K07827]
NRAS (102746431): GTPase NRas [K07828]
ATG12 (102731673): ubiquitin-like protein ATG12 isoform X1 [K08336]
GABARAPL2 (102734169): gamma-aminobutyric acid receptor-associated protein-like 2 [K08341]
GABARAP (102735874): gamma-aminobutyric acid receptor-associated protein [K08341]
GABARAPL1 (102741567): gamma-aminobutyric acid receptor-associated protein-like 1 [K08341]
ARAF (102736249): serine/threonine-protein kinase A-Raf [K08845; EC 2.7.11.1]
PLK2 (102746026): serine/threonine-protein kinase PLK2 [K08861; EC 2.7.11.21]
PLK3 (102745305): serine/threonine-protein kinase PLK3 [K08862; EC 2.7.11.21]
PLK4 (102741730): serine/threonine-protein kinase PLK4 [K08863; EC 2.7.11.21]
CSNK1E (102745518): casein kinase I isoform X3 [K08960; EC 2.7.11.1]
FOXG1 (102746062): forkhead box protein G [K09385]
FOXO3 (102731932): forkhead box protein O3 [K09408]
CCNG2 (102729561): cyclin-G2 [K10146]
CCND2 (102747548): G1/S-specific cyclin-D2 [K10151]
FBXO32 (102727884): F-box protein 25/32 [K10305]
FBXO25 (102737413): F-box protein 25/32 [K10305]
RAG1 (102729044): V(D)J recombination-activating protein 1 [K10628; EC 2.3.2.27]
RAG2 (102729348): recombination-activating protein 2 [K10988]
SIRT1 (102739251): NAD-dependent protein deacetylase sirtuin-1 [K11411; EC 2.3.1.286]
SETD7 (102732503): histone-lysine N-methyltransferase SETD7 isoform X2 [K11431; EC 2.1.1.364]
PRMT1 (102731904): protein arginine N-methyltransferase 1 isoform X1 [K11434; EC 2.1.1.319]
USP7 (102734420): ubiquitin carboxyl-terminal hydrolase 7 [K11838; EC 3.4.19.12]
FOXO4 (102741488): forkhead box protein O4 [K12358]
SGK1 (102735522): serine/threonine-protein kinase Sgk1 isoform X1 [K13302; EC 2.7.11.1]
SGK2 (102742674): serine/threonine-protein kinase Sgk2 isoform X1 [K13303; EC 2.7.11.1]
SGK3 (102743593): serine/threonine-protein kinase Sgk3 isoform X1 [K13304; EC 2.7.11.1]
TGFB1 (102747528): transforming growth factor beta-1 proprotein [K13375]
TGFB2 (102727105): transforming growth factor beta-2 proprotein isoform X1 [K13376]
TGFB3 (102738835): transforming growth factor beta-3 proprotein isoform X1 [K13377]
HOMER3 (102728998): homer [K15010]
HOMER1 (102733268): homer [K15010]
HOMER2 (102735983): homer [K15010]
BNIP3 (102726691): BCL2/adenovirus E1B 19 kDa protein-interacting protein 3 [K15464]
BCL6 (102730758): B-cell lymphoma 6 protein [K15618]
IRS1 (102729040): insulin receptor substrate 1 [K16172]
RBL2 (102738079): retinoblastoma-like protein 2 [K16332]
BCL2L11 (102746004): bcl-2-like protein 11 isoform X3 [K16341]
102749360: insulin receptor substrate 3 [K17445]
IRS4 (102737797): insulin receptor substrate 4 [K17446]
FOXO6 (102738922): forkhead box protein O6 [K17847]
AGAP2 (102747199): Arf-GAP with GTPase, ANK repeat and PH domain-containing protein 2 [K17848]
CCNB2 (102745274): G2/mitotic-specific cyclin-B2 [K21770]
CCNB3 (102727135): G2/mitotic-specific cyclin-B3 [K21771]
SMAD3 (102730318): mothers against decapentaplegic homolog 3 [K23605]
DEPP1 (102749440): protein DEPP1 [K27679]

Name of this pathway: FoxO signaling pathway - Leptonychotes weddellii (Weddell seal)
KEGG pathway lww04068
Class: Environmental Information Processing > Signal transduction

The forkhead box O (FOXO) family of transcription factors regulates the expression of genes in cellular physiological events including apoptosis, cell-cycle control, glucose metabolism, oxidative stress resistance, and longevity. A central regulatory mechanism of FOXO proteins is phosphorylation by the serine-threonine kinase Akt/protein kinase B (Akt/PKB), downstream of phosphatidylinositol 3-kinase (PI3K), in response to insulin or several growth factors. Phosphorylation at three conserved residues results in the export of FOXO proteins from the nucleus to the cytoplasm, thereby decreasing expression of FOXO target genes. In contrast, the stress-activated c-Jun N-terminal kinase (JNK) and the energy sensing AMP-activated protein kinase (AMPK), upon oxidative and nutrient stress stimuli phosphorylate and activate FoxOs. Aside from PKB, JNK and AMPK, FOXOs are regulated by multiple players through several post-translational modifications, including phosphorylation, but also acetylation, methylation and ubiquitylation.
